Beta oxidation of unsaturated fatty acids (n-9) (peroxisomal) in Haemonchus contortus
Subsystem of Haecon_GEMv0.1 (haecon-GEM), a genome-scale metabolic model of Haemonchus contortus. It holds 38 reactions and 7 genes.

1. MAR03326, EC 1.3.3.6
   FAD + hexacosenoyl-CoA -> FADH2 + trans,cis-2,17-hexacosadienoyl-CoA  (peroxisome)
   Genes: V3C99_007326 or V3C99_009513

2. MAR03327, EC 4.2.1.17
   H2O + trans,cis-2,17-hexacosadienoyl-CoA -> 3(S)-hydroxy-hexacosenoyl-CoA  (peroxisome)
   Genes: V3C99_005832 and V3C99_013502

3. MAR03328, EC 1.1.1.35, 1.1.1.211
   3(S)-hydroxy-hexacosenoyl-CoA + NAD+ -> 3-oxo-hexacosenoyl-CoA + H+ + NADH  (peroxisome)
   Genes: V3C99_000507 and V3C99_011642

4. MAR03329, EC 2.3.1.16
   3-oxo-hexacosenoyl-CoA + CoA -> (15Z)-tetracosenoyl-CoA + acetyl-CoA  (peroxisome)
   Genes: V3C99_000507 and V3C99_015297

5. MAR03330, EC 1.3.3.6
   (15Z)-tetracosenoyl-CoA + FAD -> FADH2 + trans,cis-2,15-tetracosadienoyl-CoA  (peroxisome)
   Genes: V3C99_007326 or V3C99_009513

6. MAR03331, EC 4.2.1.17
   H2O + trans,cis-2,15-tetracosadienoyl-CoA -> 3(S)-hydroxy-cis-15-tetracosaenoyl-CoA  (peroxisome)
   Genes: V3C99_005832 and V3C99_013502

7. MAR03332, EC 1.1.1.35, 1.1.1.211
   3(S)-hydroxy-cis-15-tetracosaenoyl-CoA + NAD+ -> 3-oxo-cis-15-tetracosaenoyl-CoA + H+ + NADH  (peroxisome)
   Genes: V3C99_000507 and V3C99_011642

8. MAR03333, EC 2.3.1.16
   3-oxo-cis-15-tetracosaenoyl-CoA + CoA -> (13Z)-docosenoyl-CoA + acetyl-CoA  (peroxisome)
   Genes: V3C99_000507 and V3C99_015297

9. MAR03334, EC 1.3.3.6
   (13Z)-docosenoyl-CoA + FAD -> FADH2 + trans,cis-2,13-docosadienoyl-CoA  (peroxisome)
   Genes: V3C99_007326 or V3C99_009513

10. MAR03335, EC 4.2.1.17
   H2O + trans,cis-2,13-docosadienoyl-CoA -> 3(S)-hydroxy-13-cis-docosenoyl-CoA  (peroxisome)
   Genes: V3C99_005832 and V3C99_013502

11. MAR03336, EC 1.1.1.35, 1.1.1.211
   3(S)-hydroxy-13-cis-docosenoyl-CoA + NAD+ -> 3-oxo-13cis-docosenoyl-CoA + H+ + NADH  (peroxisome)
   Genes: V3C99_000507 and V3C99_011642

12. MAR03337, EC 2.3.1.16
   3-oxo-13cis-docosenoyl-CoA + CoA -> (11Z)-eicosenoyl-CoA + acetyl-CoA  (peroxisome)
   Genes: V3C99_000507 and V3C99_015297

13. MAR03338, EC 1.3.3.6
   (11Z)-eicosenoyl-CoA + FAD -> FADH2 + trans,cis-2,11-eicosadienoyl-CoA  (peroxisome)
   Genes: V3C99_007326 or V3C99_009513

14. MAR03339, EC 4.2.1.17
   H2O + trans,cis-2,11-eicosadienoyl-CoA -> 3(S)-hydroxy-11-cis-eicosenoyl-CoA  (peroxisome)
   Genes: V3C99_005832 and V3C99_013502

15. MAR03340, EC 1.1.1.35, 1.1.1.211
   3(S)-hydroxy-11-cis-eicosenoyl-CoA + NAD+ -> 3-oxo-11-cis-eicosenoyl-CoA + H+ + NADH  (peroxisome)
   Genes: V3C99_000507 and V3C99_011642

16. MAR03341, EC 2.3.1.16
   3-oxo-11-cis-eicosenoyl-CoA + CoA -> acetyl-CoA + oleoyl-CoA  (peroxisome)
   Genes: V3C99_000507 and V3C99_015297

17. MAR03342, EC 1.3.3.6
   FAD + oleoyl-CoA -> FADH2 + trans,cis-octadeca-2,9-dienoyl-CoA  (peroxisome)
   Genes: V3C99_007326 or V3C99_009513

18. MAR03343, EC 4.2.1.17
   H2O + trans,cis-octadeca-2,9-dienoyl-CoA -> (S)-3-hydroxyoleyleoyl-CoA  (peroxisome)
   Genes: V3C99_005832 and V3C99_013502

19. MAR03344, EC 1.1.1.35, 1.1.1.211
   (S)-3-hydroxyoleyleoyl-CoA + NAD+ -> 3-oxooleoyl-CoA + H+ + NADH  (peroxisome)
   Genes: V3C99_000507 and V3C99_011642

20. MAR03345, EC 2.3.1.16
   3-oxooleoyl-CoA + CoA -> 7-hexadecenoyl-CoA + acetyl-CoA  (peroxisome)
   Genes: V3C99_000507 and V3C99_015297

21. MAR03346, EC 1.3.3.6
   7-hexadecenoyl-CoA + FAD -> FADH2 + trans,cis-hexadeca-2,7-dienoyl-CoA  (peroxisome)
   Genes: V3C99_007326 or V3C99_009513
   Evidence: PMID 1047780, 8973539, 11135616

22. MAR03347, EC 4.2.1.17
   H2O + trans,cis-hexadeca-2,7-dienoyl-CoA -> (S)-3-hydroxy-7-hexadecenoyl-CoA  (peroxisome)
   Genes: V3C99_005832 and V3C99_013502
   Evidence: PMID 9920399, 10407780, 9568246, 7923814

23. MAR03348, EC 1.1.1.35, 1.1.1.211
   (S)-3-hydroxy-7-hexadecenoyl-CoA + NAD+ -> 3-oxo-7-hexadecenoyl-CoA + H+ + NADH  (peroxisome)
   Genes: V3C99_000507 and V3C99_011642
   Evidence: PMID 7923814, 8319713, 11427448, 9920399

24. MAR03349, EC 2.3.1.16
   3-oxo-7-hexadecenoyl-CoA + CoA -> 5-tetradecenoyl-CoA + acetyl-CoA  (peroxisome)
   Genes: V3C99_000507 and V3C99_015297
   Evidence: PMID 7923814, 9920399, 9568246

25. MAR03350, EC 1.3.3.6
   5-tetradecenoyl-CoA + FAD -> FADH2 + trans,cis-myristo-2,5-dienoyl-CoA  (peroxisome)
   Genes: V3C99_007326 or V3C99_009513
   Evidence: PMID 1047780, 8973539, 11135616

26. MAR03351, EC 4.2.1.17
   H2O + trans,cis-myristo-2,5-dienoyl-CoA -> cis-(3S)-hydroxytetradec-5-enoyl-CoA  (peroxisome)
   Genes: V3C99_005832 and V3C99_013502
   Evidence: PMID 9568246, 7923814, 9920399, 10407780

27. MAR03352, EC 1.1.1.35, 1.1.1.211
   cis-(3S)-hydroxytetradec-5-enoyl-CoA + NAD+ -> 3-oxomyrist-5-enoyl-CoA + H+ + NADH  (peroxisome)
   Genes: V3C99_000507 and V3C99_011642
   Evidence: PMID 8319713, 11427448, 9920399, 7923814

28. MAR03353, EC 2.3.1.16
   3-oxomyrist-5-enoyl-CoA + CoA -> (3Z)-dodecenoyl-CoA + acetyl-CoA  (peroxisome)
   Genes: V3C99_000507 and V3C99_015297
   Evidence: PMID 9920399, 9568246, 7923814

29. 3-cis-Dodecenoyl-CoA delta3-cis-delta2-trans-isomerase (MAR03355), EC 5.3.3.8
   (2E)-dodecenoyl-CoA <-> (3Z)-dodecenoyl-CoA  (peroxisome)
   Genes: V3C99_005832 and V3C99_013502
   Evidence: PMID 8486162

30. MAR03375, EC 5.3.3.8
   (2E)-dodecenoyl-CoA <-> (5Z)-dodecenoyl-CoA  (peroxisome)
   Genes: V3C99_005832 and V3C99_013502

31. MAR03276, EC 1.3.99.3, 1.3.3.6
   FAD + palmitoleoyl-CoA <-> FADH2 + trans,cis-hexadeca-2,9-dienoyl-CoA  (peroxisome)
   Genes: V3C99_007326 or V3C99_009513
   Evidence: PMID 1047780, 11135616, 8973539

32. MAR03365, EC 4.2.1.17
   H2O + trans,cis-hexadeca-2,9-dienoyl-CoA -> (S)-3-hydroxypalmitoleoyl-CoA  (peroxisome)
   Genes: V3C99_005832 and V3C99_013502
   Evidence: PMID 9920399, 10407780, 9568246, 7923814

33. MAR03367, EC 1.1.1.35, 1.1.1.211
   (S)-3-hydroxypalmitoleoyl-CoA + NAD+ -> 3-oxopalmitoleoyl-CoA + H+ + NADH  (peroxisome)
   Genes: V3C99_000507 and V3C99_011642
   Evidence: PMID 7923814, 8319713, 11427448, 9920399

34. MAR03368, EC 2.3.1.16
   3-oxopalmitoleoyl-CoA + CoA -> (7Z)-tetradecenoyl-CoA + acetyl-CoA  (peroxisome)
   Genes: V3C99_000507 and V3C99_015297
   Evidence: PMID 7923814, 9920399, 9568246

35. MAR03289, EC 1.3.99.3, 1.3.3.6
   (7Z)-tetradecenoyl-CoA + FAD <-> FADH2 + trans,cis-myristo-2,7-dienoyl-CoA  (peroxisome)
   Genes: V3C99_007326 or V3C99_009513
   Evidence: PMID 1047780, 11135616, 8973539

36. MAR03370, EC 4.2.1.17
   H2O + trans,cis-myristo-2,7-dienoyl-CoA -> cis-(3S)-hydroxytetradec-7-enoyl-CoA  (peroxisome)
   Genes: V3C99_005832 and V3C99_013502
   Evidence: PMID 9568246, 7923814, 9920399, 10407780

37. MAR03372, EC 1.1.1.35, 1.1.1.211
   cis-(3S)-hydroxytetradec-7-enoyl-CoA + NAD+ -> 3-oxomyrist-7-enoyl-CoA + H+ + NADH  (peroxisome)
   Genes: V3C99_000507 and V3C99_011642
   Evidence: PMID 8319713, 11427448, 9920399, 7923814

38. MAR03373, EC 2.3.1.16
   3-oxomyrist-7-enoyl-CoA + CoA -> (5Z)-dodecenoyl-CoA + acetyl-CoA  (peroxisome)
   Genes: V3C99_000507 and V3C99_015297
   Evidence: PMID 9920399, 9568246, 7923814

Genes: V3C99_007326, V3C99_009513, V3C99_005832, V3C99_013502, V3C99_000507, V3C99_011642, V3C99_015297